Organism: Mucilaginibacter pineti. Proteins placed by automatic annotation (unreviewed entries).

Sub-pathway: L-homocysteine from S-adenosyl-L-homocysteine
Step 1 of 1: adenosylhomocysteinase (EC 3.13.2.1). Genes: ahcY (SAMN05216464_104164, A0A1G7ANX3)
  S-adenosyl-L-homocysteine + H2O = L-homocysteine + adenosine [RHEA:21708]

Pathway: L-homocysteine biosynthesis (amino-acid biosynthesis) in Mucilaginibacter pineti.
